Nucleotide metabolism > deoxynucleotides > salvage pathway > multisubstrate deoxyribonucleoside kinase (TK2)
Micromonas commoda, MapMan bin assignment (PLAZA 5.0)

Identifier: 6.3.2.2
Parent bin: Nucleotide metabolism > deoxynucleotides > salvage pathway

Genes assigned to this bin (1):
- MCO01G353
